16bestgem Desmarestia herbacea MALE: superpathway of pyrimidine deoxyribonucleotides de novo biosynthesis (E. coli)
Organism: Desmarestia herbacea
10 reactions and 57 genes.

- CDP + a reduced thioredoxin → dCDP + an oxidized thioredoxin + H2O in the cytosol. ribonucleoside-diphosphate reductase activity, thioredoxin disulfide as acceptor, encoded by (D_herbacea_M_contig24_6445_1) or (D_herbacea_M_contig103_513_1) or (D_herbacea_M_contig107_722_1 and D_herbacea_M_contig85_15380_1 and D_herbacea_M_contig503_12003_1 and D_herbacea_M_contig755_14642_1) or (D_herbacea_M_contig48_11507_1) or (D_herbacea_M_contig107_722_1) or (D_herbacea_M_contig755_14642_1) or (D_herbacea_M_contig128_1826_1) or (D_herbacea_M_contig85_15380_1) or (D_herbacea_M_contig5_11895_1) or (D_herbacea_M_contig503_12002_1) or (D_herbacea_M_contig503_12003_1) or (D_herbacea_M_contig107_724_1) or (D_herbacea_M_contig128_1826_1 and D_herbacea_M_contig503_12002_1) or (D_herbacea_M_contig107_722_1 and D_herbacea_M_contig85_15380_1) or (D_herbacea_M_contig107_723_1).
- ATP + dCDP → ADP + dCTP in the cytosol. nucleoside diphosphate kinase, encoded by (D_herbacea_M_contig5_11907_1 and D_herbacea_M_contig372_9581_1) or (D_herbacea_M_contig2_4855_1) or (D_herbacea_M_contig85_15380_1) or (D_herbacea_M_contig217_5760_1) or (D_herbacea_M_contig372_9581_1) or (D_herbacea_M_contig5_11907_1) or (D_herbacea_M_contig143_2584_1) or (D_herbacea_M_contig38_9689_1) or (D_herbacea_M_contig125_1720_1) or (D_herbacea_M_contig298_7952_1 and D_herbacea_M_contig343_9076_1) or (D_herbacea_M_contig107_722_1) or (D_herbacea_M_contig107_722_1 and D_herbacea_M_contig85_15380_1) or (D_herbacea_M_contig755_14642_1) or (D_herbacea_M_contig343_9076_1) or (D_herbacea_M_contig298_7952_1) or (D_herbacea_M_contig107_724_1) or (D_herbacea_M_contig225_6031_1) or (D_herbacea_M_contig416_10547_1) or (D_herbacea_M_contig503_12003_1) or (D_herbacea_M_contig107_722_1 and D_herbacea_M_contig85_15380_1 and D_herbacea_M_contig503_12003_1 and D_herbacea_M_contig755_14642_1) or (D_herbacea_M_contig11_917_1) or (D_herbacea_M_contig1_43_1) or (D_herbacea_M_contig107_723_1).
- CDP + a reduced NrdH glutaredoxin-like protein → dCDP + an oxidized NrdH glutaredoxin-like protein + H2O in the cytosol. RIBONUCLEOSIDE-DIP-REDUCTII-RXN, encoded by (D_herbacea_M_contig24_6445_1) or (D_herbacea_M_contig107_722_1 and D_herbacea_M_contig85_15380_1) or (D_herbacea_M_contig755_14642_1) or (D_herbacea_M_contig128_1826_1).
- UDP + a reduced NrdH glutaredoxin-like protein → dUDP + an oxidized NrdH glutaredoxin-like protein + H2O in the cytosol. RXN0-722, encoded by (D_herbacea_M_contig755_14642_1) or (D_herbacea_M_contig128_1826_1) or (D_herbacea_M_contig24_6445_1) or (D_herbacea_M_contig107_722_1 and D_herbacea_M_contig85_15380_1).
- ATP + dUDP → ADP + dUTP in the cytosol. nucleoside diphosphate kinase, encoded by (D_herbacea_M_contig125_1720_1) or (D_herbacea_M_contig343_9076_1) or (D_herbacea_M_contig107_722_1) or (D_herbacea_M_contig2_4855_1) or (D_herbacea_M_contig298_7952_1) or (D_herbacea_M_contig38_9689_1) or (D_herbacea_M_contig217_5760_1) or (D_herbacea_M_contig107_724_1) or (D_herbacea_M_contig85_15380_1) or (D_herbacea_M_contig5_11907_1) or (D_herbacea_M_contig225_6031_1) or (D_herbacea_M_contig416_10547_1) or (D_herbacea_M_contig755_14642_1) or (D_herbacea_M_contig143_2584_1) or (D_herbacea_M_contig372_9581_1) or (D_herbacea_M_contig107_722_1 and D_herbacea_M_contig85_15380_1) or (D_herbacea_M_contig107_722_1 and D_herbacea_M_contig85_15380_1 and D_herbacea_M_contig503_12003_1 and D_herbacea_M_contig755_14642_1) or (D_herbacea_M_contig5_11907_1 and D_herbacea_M_contig372_9581_1) or (D_herbacea_M_contig298_7952_1 and D_herbacea_M_contig343_9076_1) or (D_herbacea_M_contig503_12003_1) or (D_herbacea_M_contig11_917_1) or (D_herbacea_M_contig1_43_1) or (D_herbacea_M_contig107_723_1).
- dUTP + H2O → H+ + dUMP + diphosphate in the cytosol. nucleotide diphosphatase, encoded by (D_herbacea_M_contig152_3046_1) or (D_herbacea_M_contig77_14738_1) or (D_herbacea_M_contig58_12980_1) or (D_herbacea_M_contig350_9219_1) or (D_herbacea_M_contig209_5441_1) or (D_herbacea_M_contig61_13441_1) or (D_herbacea_M_contig208_5418_1) or (D_herbacea_M_contig183_4335_1) or (D_herbacea_M_contig197_4747_1) or (D_herbacea_M_contig197_4748_1) or (D_herbacea_M_contig344_9078_1) or (D_herbacea_M_contig3_8058_1) or (D_herbacea_M_contig252_6769_1) or (D_herbacea_M_contig152_3045_1) or (D_herbacea_M_contig45_11081_1) or (D_herbacea_M_contig74_14536_1) or (D_herbacea_M_contig197_4746_1 and D_herbacea_M_contig197_4747_1) or (D_herbacea_M_contig152_3045_1 and D_herbacea_M_contig152_3046_1) or (D_herbacea_M_contig74_14536_1 and D_herbacea_M_contig74_14537_1) or (D_herbacea_M_contig21_5514_1) or (D_herbacea_M_contig236_6385_1) or (D_herbacea_M_contig30_8180_1) or (D_herbacea_M_contig31_8387_1) or (D_herbacea_M_contig104_595_1) or (D_herbacea_M_contig330_8886_1).
- a 5,10-methylenetetrahydrofolate + dUMP → dTMP + a 7,8-dihydrofolate in the cytosol. 5,10-Methylenetetrahydrofolate:dUMP C-methyltransferase, encoded by (D_herbacea_M_contig120_1519_1) or (D_herbacea_M_contig50_11978_1) or (D_herbacea_M_contig99_16261_1) or (D_herbacea_M_contig282_7683_1) or (D_herbacea_M_contig107_711_1) or (D_herbacea_M_contig24_6430_1).
- ATP + dTMP → ADP + dTDP in the cytosol. ATP:dTMP phosphotransferase, encoded by (D_herbacea_M_contig9_15693_1) or (D_herbacea_M_contig22_5902_1).
- ATP + dTDP → dTTP + ADP in the cytosol. nucleoside diphosphate kinase, encoded by (D_herbacea_M_contig85_15380_1) or (D_herbacea_M_contig2_4855_1) or (D_herbacea_M_contig217_5760_1) or (D_herbacea_M_contig372_9581_1) or (D_herbacea_M_contig5_11907_1) or (D_herbacea_M_contig143_2584_1) or (D_herbacea_M_contig38_9689_1) or (D_herbacea_M_contig125_1720_1) or (D_herbacea_M_contig298_7952_1 and D_herbacea_M_contig343_9076_1) or (D_herbacea_M_contig107_722_1) or (D_herbacea_M_contig343_9076_1) or (D_herbacea_M_contig298_7952_1) or (D_herbacea_M_contig107_724_1) or (D_herbacea_M_contig225_6031_1) or (D_herbacea_M_contig416_10547_1) or (D_herbacea_M_contig755_14642_1) or (D_herbacea_M_contig107_722_1 and D_herbacea_M_contig85_15380_1) or (D_herbacea_M_contig107_722_1 and D_herbacea_M_contig85_15380_1 and D_herbacea_M_contig503_12003_1 and D_herbacea_M_contig755_14642_1) or (D_herbacea_M_contig5_11907_1 and D_herbacea_M_contig372_9581_1) or (D_herbacea_M_contig503_12003_1) or (D_herbacea_M_contig11_917_1) or (D_herbacea_M_contig1_43_1) or (D_herbacea_M_contig107_723_1).
- UDP + a reduced thioredoxin → dUDP + an oxidized thioredoxin + H2O in the cytosol. ribonucleoside-diphosphate reductase activity, thioredoxin disulfide as acceptor, encoded by (D_herbacea_M_contig128_1826_1) or (D_herbacea_M_contig107_724_1) or (D_herbacea_M_contig103_513_1) or (D_herbacea_M_contig755_14642_1) or (D_herbacea_M_contig5_11895_1) or (D_herbacea_M_contig85_15380_1) or (D_herbacea_M_contig24_6445_1) or (D_herbacea_M_contig107_722_1) or (D_herbacea_M_contig48_11507_1) or (D_herbacea_M_contig107_722_1 and D_herbacea_M_contig85_15380_1 and D_herbacea_M_contig503_12003_1 and D_herbacea_M_contig755_14642_1) or (D_herbacea_M_contig128_1826_1 and D_herbacea_M_contig503_12002_1) or (D_herbacea_M_contig107_722_1 and D_herbacea_M_contig85_15380_1) or (D_herbacea_M_contig503_12002_1) or (D_herbacea_M_contig503_12003_1) or (D_herbacea_M_contig107_723_1).

Genes: D_herbacea_M_contig24_6445_1, D_herbacea_M_contig103_513_1, D_herbacea_M_contig107_722_1, D_herbacea_M_contig85_15380_1, D_herbacea_M_contig503_12003_1, D_herbacea_M_contig755_14642_1, D_herbacea_M_contig48_11507_1, D_herbacea_M_contig128_1826_1, D_herbacea_M_contig5_11895_1, D_herbacea_M_contig503_12002_1, D_herbacea_M_contig107_724_1, D_herbacea_M_contig107_723_1, D_herbacea_M_contig5_11907_1, D_herbacea_M_contig372_9581_1, D_herbacea_M_contig2_4855_1, D_herbacea_M_contig217_5760_1, D_herbacea_M_contig143_2584_1, D_herbacea_M_contig38_9689_1, D_herbacea_M_contig125_1720_1, D_herbacea_M_contig298_7952_1, D_herbacea_M_contig343_9076_1, D_herbacea_M_contig225_6031_1, D_herbacea_M_contig416_10547_1, D_herbacea_M_contig11_917_1, D_herbacea_M_contig1_43_1, D_herbacea_M_contig9_15693_1, D_herbacea_M_contig22_5902_1, D_herbacea_M_contig152_3046_1, D_herbacea_M_contig77_14738_1, D_herbacea_M_contig58_12980_1, D_herbacea_M_contig350_9219_1, D_herbacea_M_contig209_5441_1, D_herbacea_M_contig61_13441_1, D_herbacea_M_contig208_5418_1, D_herbacea_M_contig183_4335_1, D_herbacea_M_contig197_4747_1, D_herbacea_M_contig197_4748_1, D_herbacea_M_contig344_9078_1, D_herbacea_M_contig3_8058_1, D_herbacea_M_contig252_6769_1, D_herbacea_M_contig152_3045_1, D_herbacea_M_contig45_11081_1, D_herbacea_M_contig74_14536_1, D_herbacea_M_contig197_4746_1, D_herbacea_M_contig74_14537_1, D_herbacea_M_contig21_5514_1, D_herbacea_M_contig236_6385_1, D_herbacea_M_contig30_8180_1, D_herbacea_M_contig31_8387_1, D_herbacea_M_contig104_595_1, D_herbacea_M_contig330_8886_1, D_herbacea_M_contig120_1519_1, D_herbacea_M_contig50_11978_1, D_herbacea_M_contig99_16261_1, D_herbacea_M_contig282_7683_1, D_herbacea_M_contig107_711_1, D_herbacea_M_contig24_6430_1